Oceanobacillus_SEED_model (itsamit/GCM): Reactions with no subsystem (part 3 of 4)
Organism: Oceanobacillus sp. 143
468 reactions and 452 genes.

266. Lysophospholipase L1 (2-acylglycerophosphoglycerol, n-C14:1) (periplasm) (rxn08812_c0), EC 3.1.1.5
   H2O + 1-Acyl-sn-glycero-3-phosphoglycerol <-> H+ + Glycerophosphoglycerol + tetradecenoate  (cytosol_0)
   Genes: fig|6666666.1000604.peg.4487

267. Lysophospholipase L2 (2-acylglycerophosphoglycerol, n-C14:0) (rxn08846_c0), EC 3.1.1.5
   H2O + 2-Acyl-sn-glycero-3-phosphoglycerol <-> H+ + Glycerophosphoglycerol + Myristic  (cytosol_0)
   Genes: fig|6666666.1000604.peg.4487

268. Lysophospholipase L2 (2-acylglycerophosphoglycerol, n-C18:1) (rxn08851_c0), EC 3.1.1.5
   H2O + 2-Acyl-sn-glycero-3-phosphoglycerol <-> H+ + Glycerophosphoglycerol + octadecenoate  (cytosol_0)
   Genes: fig|6666666.1000604.peg.4487

269. Lysophospholipase L1 (2-acylglycerophosphoglycerol, n-C14:0) (periplasm) (rxn08811_c0), EC 3.1.1.5
   H2O + 1-Acyl-sn-glycero-3-phosphoglycerol <-> H+ + Glycerophosphoglycerol + Myristic  (cytosol_0)
   Genes: fig|6666666.1000604.peg.4487

270. Lysophospholipase L1 (2-acylglycerophosphoglycerol, n-C18:1) (periplasm) (rxn08816_c0), EC 3.1.1.5
   H2O + 1-Acyl-sn-glycero-3-phosphoglycerol <-> H+ + Glycerophosphoglycerol + octadecenoate  (cytosol_0)
   Genes: fig|6666666.1000604.peg.4487

271. Lysophospholipase L2 (2-acylglycerophosphoglycerol, n-C16:1) (rxn08849_c0), EC 3.1.1.5
   H2O + 2-Acyl-sn-glycero-3-phosphoglycerol <-> H+ + Glycerophosphoglycerol + hexadecenoate  (cytosol_0)
   Genes: fig|6666666.1000604.peg.4487

272. fatty-acid--CoA ligase (hexadecenoate), peroxisomal (rxn09450_c0)
   ATP + CoA + hexadecenoate -> PPi + AMP + Hexadecenoyl-CoA  (cytosol_0)
   Genes: fig|6666666.1000604.peg.3909 or fig|6666666.1000604.peg.4453 or fig|6666666.1000604.peg.1214 or fig|6666666.1000604.peg.6451 or fig|6666666.1000604.peg.2100 or fig|6666666.1000604.peg.5008 or fig|6666666.1000604.peg.4452 or fig|6666666.1000604.peg.5007 or fig|6666666.1000604.peg.1238 or fig|6666666.1000604.peg.5004 or fig|6666666.1000604.peg.3910 or fig|6666666.1000604.peg.1215 or fig|6666666.1000604.peg.5002 or fig|6666666.1000604.peg.1216 or fig|6666666.1000604.peg.2101 or fig|6666666.1000604.peg.5001 or fig|6666666.1000604.peg.5005

273. fatty-acid--CoA ligase (octadecenoate) (rxn09448_c0)
   ATP + CoA + octadecenoate -> PPi + AMP + Octadecenoyl-CoA  (cytosol_0)
   Genes: fig|6666666.1000604.peg.1214 or fig|6666666.1000604.peg.4453 or fig|6666666.1000604.peg.3909 or fig|6666666.1000604.peg.5004 or fig|6666666.1000604.peg.1238 or fig|6666666.1000604.peg.4452 or fig|6666666.1000604.peg.5007 or fig|6666666.1000604.peg.6451 or fig|6666666.1000604.peg.2100 or fig|6666666.1000604.peg.5008 or fig|6666666.1000604.peg.1216 or fig|6666666.1000604.peg.5002 or fig|6666666.1000604.peg.3910 or fig|6666666.1000604.peg.1215 or fig|6666666.1000604.peg.5005 or fig|6666666.1000604.peg.2101 or fig|6666666.1000604.peg.5001

274. isoheptadecanoyl-CDPdiacylglycerol-serine O-phosphatidyltransferase (rxn10226_c0), EC 2.7.8.8
   L-Serine + CDP-1,2-diisoheptadecanoylglycerol -> Diisoheptadecanoylphosphatidylserine + CMP + 2 H+  (cytosol_0)
   Genes: unknown gene

275. isoheptadecanoyl-phosphatidylserine decarboxylase (rxn10232_c0), EC 4.1.1.65
   2 H+ + Diisoheptadecanoylphosphatidylserine -> Diisoheptadecanoylphosphatidylethanolamine + CO2  (cytosol_0)
   Genes: unknown gene

276. citrate hydroxymutase (rxn00973_c0), EC 4.2.1.3
   Citrate <-> Isocitrate  (cytosol_0)
   Genes: unknown genes and (fig|6666666.1000604.peg.3136 or fig|6666666.1000604.peg.3137)

277. (S,S)-Butane-2,3-diol:NAD+ oxidoreductase (rxn02632_c0)
   NAD + (S,S)-2,3-Butanediol <-> NADH + H+ + (S)-Acetoin  (cytosol_0)
   Genes: fig|6666666.1000604.peg.847

278. DNA replication (rxn13783_c0)
   -> DNA  (cytosol_0)
   Genes: (fig|6666666.1000604.peg.2836 or fig|6666666.1000604.peg.2837 or fig|6666666.1000604.peg.2838) and fig|6666666.1000604.peg.3459 and (fig|6666666.1000604.peg.50 or fig|6666666.1000604.peg.51) and fig|6666666.1000604.peg.1253 and unknown gene and fig|6666666.1000604.peg.3404 and fig|6666666.1000604.peg.3951 and (fig|6666666.1000604.peg.3990 or fig|6666666.1000604.peg.3991 or fig|6666666.1000604.peg.2986) and (fig|6666666.1000604.peg.2877 or fig|6666666.1000604.peg.2873 or fig|6666666.1000604.peg.2874) and fig|6666666.1000604.peg.12 and fig|6666666.1000604.peg.6508 and unknown gene and (fig|6666666.1000604.peg.3457 or fig|6666666.1000604.peg.3456) and fig|6666666.1000604.peg.3632 and (fig|6666666.1000604.peg.4 or fig|6666666.1000604.peg.5) and (fig|6666666.1000604.peg.2906 or fig|6666666.1000604.peg.2905 or fig|6666666.1000604.peg.2911 or fig|6666666.1000604.peg.2908 or fig|6666666.1000604.peg.2909 or fig|6666666.1000604.peg.2907 or fig|6666666.1000604.peg.2910) and (fig|6666666.1000604.peg.37 or fig|6666666.1000604.peg.36) and (fig|6666666.1000604.peg.10 or fig|6666666.1000604.peg.11) and (fig|6666666.1000604.peg.2 or fig|6666666.1000604.peg.1 or fig|6666666.1000604.peg.3) and unknown genes and (fig|6666666.1000604.peg.3699 or fig|6666666.1000604.peg.3698) and unknown gene

279. ATP:guanidinoethyyl-methyl-phosphate phosphotransferase (rxn03046_c0), EC 2.7.3.7
   ATP + Guanidinoethyl methyl <-> ADP + H+ + N'-Phosphoguanidinoethyl methyl  (cytosol_0)
   Genes: fig|6666666.1000604.peg.4903 or fig|6666666.1000604.peg.4902 or fig|6666666.1000604.peg.4904

280. O-Succinylbenzoyl-CoA 1,4-dihydroxy-2-naphthoate-lyase (rxn02898_c0), EC 4.1.3.36
   Succinylbenzoyl-CoA -> CoA + 1-4-Dihydroxy-2-naphthoate  (cytosol_0)
   Genes: fig|6666666.1000604.peg.4294 or fig|6666666.1000604.peg.4293 or fig|6666666.1000604.peg.2462 or fig|6666666.1000604.peg.2463

281. ATP:D-ribose-5-phosphate 1-phosphotransferase (rxn00771_c0), EC 2.7.1.18
   ATP + H+ + ribose-5-phosphate <-> ADP + Ribose  (cytosol_0)
   Genes: fig|6666666.1000604.peg.5808

282. anteisopentadecanoyl-UDP-glucosyltransferase (monoglucosyl) (rxn10287_c0)
   UDP-glucose + 1,2-Dianteisopentadecanoyl-sn-glycerol <-> UDP + Monoglucosyl-1,2 dianteisopentadecanoylglycerol  (cytosol_0)
   Genes: fig|6666666.1000604.peg.2506 or fig|6666666.1000604.peg.2507 or fig|6666666.1000604.peg.4738 or fig|6666666.1000604.peg.4736

283. anteisopentadecanoyl-UDP-glucosyltransferase (diglucosyl) (rxn10278_c0)
   UDP-glucose + Monoglucosyl-1,2 dianteisopentadecanoylglycerol <-> UDP + Diglucosyl-1,2 dianteisopentadecanoylglycerol  (cytosol_0)
   Genes: fig|6666666.1000604.peg.4736 or fig|6666666.1000604.peg.4738 or fig|6666666.1000604.peg.2507 or fig|6666666.1000604.peg.2506

284. Deoxylimonate A-ring-lactonohydrolase (rxn06488_c0), EC 3.1.1.46
   H2O + Deoxylimonate <-> H+ + Deoxylimononic acid  (cytosol_0)
   Genes: fig|6666666.1000604.peg.4487

285. succinate dehyrdogenase (rxn10126_c0)
   FADH2 + Ubiquinone-8 -> FAD + H+ + Ubiquinol-8  (cytosol_0)
   Genes: ((fig|6666666.1000604.peg.3895 or fig|6666666.1000604.peg.3896) and fig|6666666.1000604.peg.3894) or fig|6666666.1000604.peg.3897

286. rxn03463 (rxn03463_c0), EC 2.4.99.8
   CMP-N-acetylneuraminate + GT1a <-> CMP + H+ + GQ1  (cytosol_0)
   Genes: fig|6666666.1000604.peg.3539 or fig|6666666.1000604.peg.3540 or fig|6666666.1000604.peg.4911 or fig|6666666.1000604.peg.4912

287. Acylneuraminyl hydrolase (rxn03465_c0), EC 3.2.1.18
   Neu5Ac + GT1b <-> H2O + GQ1  (cytosol_0)
   Genes: fig|6666666.1000604.peg.2559 or fig|6666666.1000604.peg.6419

288. Lactose galactohydrolase (rxn00816_c0), EC 3.2.1.108, 3.2.1.23
   H2O + LACT <-> D-Glucose + Galactose  (cytosol_0)
   Genes: fig|6666666.1000604.peg.5563 or fig|6666666.1000604.peg.5563

289. D glucose aldose ketose isomerase (rxn00223_c0), EC 5.3.1.5
   D-Glucose <-> D-Fructose  (cytosol_0)
   Genes: fig|6666666.1000604.peg.4318 or fig|6666666.1000604.peg.4317 or fig|6666666.1000604.peg.411 or fig|6666666.1000604.peg.4316

290. ATP:D-fructose 6-phosphotransferase (rxn00547_c0), EC 2.7.1.1, 2.7.1.4
   ATP + D-Fructose <-> ADP + H+ + D-fructose-6-phosphate  (cytosol_0)
   Genes: fig|6666666.1000604.peg.1985 or fig|6666666.1000604.peg.1986 or fig|6666666.1000604.peg.626 or fig|6666666.1000604.peg.5543

291. ITP:D-fructose-6-phosphate 1-phosphotransferase (rxn00557_c0), EC 2.7.1.11
   ITP + D-fructose-6-phosphate <-> H+ + IDP + D-fructose-1,6-bisphosphate  (cytosol_0)
   Genes: fig|6666666.1000604.peg.22

292. UTP:D-fructose-6-phosphate 1-phosphotransferase (rxn00556_c0), EC 2.7.1.11
   UTP + D-fructose-6-phosphate <-> UDP + H+ + D-fructose-1,6-bisphosphate  (cytosol_0)
   Genes: fig|6666666.1000604.peg.22

293. ADP:D-fructose-6-phosphate 1-phosphotransferase (rxn04043_c0), EC 2.7.1.146
   ADP + D-fructose-6-phosphate <-> AMP + 2 H+ + D-fructose-1,6-bisphosphate  (cytosol_0)
   Genes: fig|6666666.1000604.peg.6153 or fig|6666666.1000604.peg.1393 or fig|6666666.1000604.peg.4259 or fig|6666666.1000604.peg.117 or fig|6666666.1000604.peg.1691 or fig|6666666.1000604.peg.964 or fig|6666666.1000604.peg.615 or fig|6666666.1000604.peg.265 or fig|6666666.1000604.peg.2095 or fig|6666666.1000604.peg.2094 or fig|6666666.1000604.peg.113 or fig|6666666.1000604.peg.620

294. CTP:D-fructose-6-phosphate 1-phosphotransferase (rxn00554_c0), EC 2.7.1.11
   CTP + D-fructose-6-phosphate <-> H+ + CDP + D-fructose-1,6-bisphosphate  (cytosol_0)
   Genes: fig|6666666.1000604.peg.22

295. D-Mannitol-1-phosphate:NAD+ 5-oxidoreductase (rxn00546_c0), EC 1.1.1.17
   NAD + D-mannitol-1-phosphate <-> NADH + H+ + D-fructose-6-phosphate  (cytosol_0)
   Genes: fig|6666666.1000604.peg.5605 or fig|6666666.1000604.peg.5605

296. D mannose 6 phosphate aldose ketose isomerase (rxn00559_c0), EC 5.3.1.8
   D-mannose-6-phosphate <-> D-fructose-6-phosphate  (cytosol_0)
   Genes: fig|6666666.1000604.peg.6280 or fig|6666666.1000604.peg.6279 or fig|6666666.1000604.peg.5542

297. D glucose 6 phosphate aldose ketose isomerase (rxn00558_c0), EC 5.3.1.9
   D-glucose-6-phosphate <-> D-fructose-6-phosphate  (cytosol_0)
   Genes: fig|6666666.1000604.peg.4318 or fig|6666666.1000604.peg.4316 or fig|6666666.1000604.peg.411 or fig|6666666.1000604.peg.4317

298. beta D fructose 2 6 bisphosphate 2 phosphohydrolase (rxn00550_c0), EC 3.1.3.46
   H2O + D-Fructose <-> Phosphate + 2 H+ + D-fructose-6-phosphate  (cytosol_0)
   Genes: fig|6666666.1000604.peg.5728 or fig|6666666.1000604.peg.6401 or fig|6666666.1000604.peg.5727

299. beta-glucosidase (methyl-alpha-D-glucoside) (rxn09978_c0), EC 3.2.1.21
   H2O + alpha-Methyl-D-glucoside <-> D-Glucose + Methanol  (cytosol_0)
   Genes: fig|6666666.1000604.peg.6419 or fig|6666666.1000604.peg.2559

300. beta-glucosidase (rxn09979_c0), EC 3.2.1.21
   H2O + beta-Methylglucoside <-> D-Glucose + Methanol  (cytosol_0)
   Genes: fig|6666666.1000604.peg.6419 or fig|6666666.1000604.peg.2559

301. methanol hydrogen peroxide oxidoreductase (rxn00427_c0), EC 1.11.1.21, 1.11.1.6, 1.11.1.7
   H2O2 + Methanol <-> 2 H2O + Formaldehyde  (cytosol_0)
   Genes: fig|6666666.1000604.peg.1072

302. formaldehyde:NAD+ oxidoreductase (mycothiol-formylating) (rxn03618_c0), EC 1.2.1.-, 1.2.1.66
   NAD + Formaldehyde + Mycothiol <-> NADH + H+ + S-Formylmycothiol  (cytosol_0)
   Genes: fig|6666666.1000604.peg.3021

303. 2 dehydropantoate formaldehyde lyase 3 methyl 2 oxobutanoate forming (rxn00905_c0), EC 2.1.2.11, 4.1.2.12
   2-Dehydropantoate <-> Formaldehyde + 3-Methyl-2-oxobutanoate  (cytosol_0)
   Genes: fig|6666666.1000604.peg.1247

304. Gal beta1 3GalNAc beta1 4Gal beta1 4Glc beta1 1Cer galactohydrolase (rxn03462_c0), EC 3.2.1.23
   H2O + GA1 <-> Galactose + GA2  (cytosol_0)
   Genes: fig|6666666.1000604.peg.5563

305. rxn06752 (rxn06752_c0), EC 3.2.1.18
   H2O + GM2 <-> Neu5Ac + GA2  (cytosol_0)
   Genes: fig|6666666.1000604.peg.6419 or fig|6666666.1000604.peg.2559

306. rxn06394 (rxn06394_c0), EC 3.2.1.18
   Neu5Ac + LacCer <-> H2O + GM3  (cytosol_0)
   Genes: fig|6666666.1000604.peg.2559 or fig|6666666.1000604.peg.6419

307. rxn03467 (rxn03467_c0), EC 3.2.1.18
   H2O + GT1b <-> Neu5Ac + GD1b  (cytosol_0)
   Genes: fig|6666666.1000604.peg.2559 or fig|6666666.1000604.peg.6419

308. rxn06760 (rxn06760_c0), EC 3.2.1.18
   Neu5Ac + GM1 <-> H2O + GD1a  (cytosol_0)
   Genes: fig|6666666.1000604.peg.6419 or fig|6666666.1000604.peg.2559

309. rxn03185 (rxn03185_c0), EC 2.4.99.8
   CMP-N-acetylneuraminate + GD1a <-> CMP + H+ + GT1b  (cytosol_0)
   Genes: fig|6666666.1000604.peg.4911 or fig|6666666.1000604.peg.4912 or fig|6666666.1000604.peg.3539 or fig|6666666.1000604.peg.3540

310. rxn06759 (rxn06759_c0), EC 2.4.99.8
   CMP-N-acetylneuraminate + GM1 <-> CMP + H+ + GD1b  (cytosol_0)
   Genes: fig|6666666.1000604.peg.3539 or fig|6666666.1000604.peg.3540 or fig|6666666.1000604.peg.4911 or fig|6666666.1000604.peg.4912

311. ATP:nucleoside-phosphate phosphotransferase (rxn05814_c0), EC 2.7.4.4
   ATP + Nucleoside phosphate <-> ADP + NDP  (cytosol_0)
   Genes: fig|6666666.1000604.peg.2833

312. diacylglycerol kinase (n-C14:1) (rxn08296_c0), EC 2.7.1.107
   ATP + 1,2-Diacyl-sn-glycerol <-> ADP + 1,2-ditetradec-7-enoyl-sn-glycerol  (cytosol_0)
   Genes: fig|6666666.1000604.peg.3653

313. CDP-diacylglycerol synthetase (n-C14:1) (rxn08308_c0), EC 2.7.7.41
   CTP + 1,2-ditetradec-7-enoyl-sn-glycerol <-> PPi + H+ + CDP-1,2-ditetradec-7-enoylglycerol  (cytosol_0)
   Genes: fig|6666666.1000604.peg.2982

314. O3 acetyl L serine thiosulfate 2 amino 2 carboxyethyltransferase reducing L cysteine forming (rxn05733_c0), EC 2.5.1.47, 2.5.1.49
   H2S2O3 + O-Acetyl-L-serine + trdrd -> Acetate + H+ + Sulfite + L-Cysteine + trdox  (cytosol_0)
   Genes: fig|6666666.1000604.peg.105 or fig|6666666.1000604.peg.3168

315. O3-Acetyl-L-serine acetate-lyase (adding 3,4-dihydroxypyridin-1-yl) (rxn02862_c0), EC 2.5.1.52
   O-Acetyl-L-serine + 3,4-Dihydroxypyridine <-> Acetate + 2 H+ + 3-(3,4-Dihydroxypyridin-1-yl)-L-alanine  (cytosol_0)
   Genes: fig|6666666.1000604.peg.5426 or fig|6666666.1000604.peg.5425

316. thiomorpholine-3-carboxylate:NADP+ 5,6-oxidoreductase (rxn03015_c0), EC 1.5.1.25
   NADP + Thiomorpholine 3-carboxylate <-> NADPH + H+ + 3,4-Dehydrothiomorpholine-3-carboxylate  (cytosol_0)
   Genes: fig|6666666.1000604.peg.4363 or fig|6666666.1000604.peg.4364

317. thiomorpholine-3-carboxylate:NAD+ 5,6-oxidoreductase (rxn03014_c0), EC 1.5.1.25
   NAD + Thiomorpholine 3-carboxylate <-> NADH + H+ + 3,4-Dehydrothiomorpholine-3-carboxylate  (cytosol_0)
   Genes: fig|6666666.1000604.peg.4363 or fig|6666666.1000604.peg.4364

318. D-O-Phosphoserine phosphohydrolase (rxn02046_c0), EC 3.1.3.3
   H2O + D-O-Phosphoserine -> Phosphate + D-Serine  (cytosol_0)
   Genes: fig|6666666.1000604.peg.956

319. rxn02687 (rxn02687_c0), EC 1.1.1.379, 1.2.1.-
   NAD + (R)-Mandelate <-> NADH + H+ + Benzoylformate  (cytosol_0)
   Genes: fig|6666666.1000604.peg.3021

320. anteisoheptadecanoyl-UDP-glucosyltransferase (monoglucosyl) (rxn10284_c0)
   UDP-glucose + 1,2-Dianteisoheptadecanoyl-sn-glycerol <-> UDP + Monoglucosyl-1,2 dianteisoheptadecanoylglycerol  (cytosol_0)
   Genes: fig|6666666.1000604.peg.2506 or fig|6666666.1000604.peg.4738 or fig|6666666.1000604.peg.4736 or fig|6666666.1000604.peg.2507

321. anteisoheptadecanoyl-UDP-glucosyltransferase (diglucosyl) (rxn10275_c0)
   UDP-glucose + Monoglucosyl-1,2 dianteisoheptadecanoylglycerol <-> UDP + Diglucosyl-1,2 dianteisoheptadecanoylglycerol  (cytosol_0)
   Genes: fig|6666666.1000604.peg.2506 or fig|6666666.1000604.peg.2507 or fig|6666666.1000604.peg.4736 or fig|6666666.1000604.peg.4738

322. anteisoheptadecanoyl-lipoteichoic acid synthesis (n=24), linked, unsubstituted (rxn10293_c0), EC 2.7.8.12
   Diglucosyl-1,2 dianteisoheptadecanoylglycerol + 24 CDPglycerol -> 24 H+ + 24 CMP + Anteisoheptadecanoyllipoteichoic acid (n=24), linked, unsubstituted  (cytosol_0)
   Genes: unknown gene

323. anteisoheptadecanoyl-lipoteichoic acid synthesis (n=24), unlinked, D-alanine substituted (rxn10320_c0)
   24 D-Alanine + 24 ATP + Anteisoheptadecanoyllipoteichoic acid (n=24), linked, unsubstituted -> 24 PPi + 24 AMP + 48 H+ + Anteisoheptadecanoyllipoteichoic acid (n=24), linked, D-alanine substituted  (cytosol_0)
   Genes: unknown gene

324. anteisoheptadecanoyl-lipoteichoic acid synthesis (n=24), linked, glucose substituted (rxn10302_c0), EC 2.4.1.52
   24 UDP-glucose + Anteisoheptadecanoyllipoteichoic acid (n=24), linked, unsubstituted -> 24 UDP + Anteisoheptadecanoyllipoteichoic acid (n=24), linked, glucose substituted  (cytosol_0)
   Genes: unknown gene

325. anteisoheptadecanoyl-lipoteichoic acid synthesis (n=24), linked, N-acetylglucosamine substituted (rxn10311_c0), EC 2.7.8.-
   Anteisoheptadecanoyllipoteichoic acid (n=24), linked, unsubstituted + 24 UDP-N-acetylglucosamine (cpd00037_c0) -> Anteisoheptadecanoyllipoteichoic acid (n=24), linked, N-acetyl-D-glucosamine + 24 UDP  (cytosol_0)
   Genes: unknown gene

326. reduced riboflavin NAD plus oxidoreductase (rxn08521_c0), EC 1.5.1.30, 1.5.1.41
   NADH + 2 H+ + Riboflavin <-> NAD + Reduced  (cytosol_0)
   Genes: fig|6666666.1000604.peg.3543

327. NAD kinase (dTTP) (rxn10060_c0), EC 2.7.1.23
   NAD + TTP <-> NADP + H+ + dTDP  (cytosol_0)
   Genes: fig|6666666.1000604.peg.2403

328. methionyl aminopeptidase (rxn12638_c0)
   H2O + gly-pro-L -> Glycine + L-Proline  (cytosol_0)
   Genes: fig|6666666.1000604.peg.479 or fig|6666666.1000604.peg.2202 or fig|6666666.1000604.peg.3564 or fig|6666666.1000604.peg.3565 or fig|6666666.1000604.peg.3563

329. (S)-2-methylbutanoyl-CoA:oxygen 2,3-oxidoreductase (rxn02268_c0), EC 1.3.99.2
   O2 + 2 2-Methylbutyryl-CoA -> 2 H2O + 2 Tiglyl-CoA  (cytosol_0)
   Genes: fig|6666666.1000604.peg.5833 or fig|6666666.1000604.peg.5834 or fig|6666666.1000604.peg.5830 or fig|6666666.1000604.peg.5831 or fig|6666666.1000604.peg.5832 or fig|6666666.1000604.peg.462

330. FACOAL150(anteiso) (rxn05248_c0), EC 6.2.1.3
   ATP + CoA + fa4 -> PPi + AMP + fa4coa  (cytosol_0)
   Genes: fig|6666666.1000604.peg.5004 or fig|6666666.1000604.peg.4452 or fig|6666666.1000604.peg.1238 or fig|6666666.1000604.peg.5007 or fig|6666666.1000604.peg.5008 or fig|6666666.1000604.peg.6451 or fig|6666666.1000604.peg.2100 or fig|6666666.1000604.peg.1214 or fig|6666666.1000604.peg.4453 or fig|6666666.1000604.peg.3909 or fig|6666666.1000604.peg.5005 or fig|6666666.1000604.peg.5001 or fig|6666666.1000604.peg.2101 or fig|6666666.1000604.peg.1216 or fig|6666666.1000604.peg.5002 or fig|6666666.1000604.peg.3910 or fig|6666666.1000604.peg.1215

331. lactate oxidation (rxn08792_c0), EC 1.1.2.3
   L-Lactate + Ubiquinone-8 -> Pyruvate + Ubiquinol-8  (cytosol_0)
   Genes: fig|6666666.1000604.peg.5255 or fig|6666666.1000604.peg.6092

332. (1-Hydroxycyclohexan-1-yl)acetyl-CoA cyclohexanone-lyase (rxn01599_c0), EC 4.1.3.35
   (1-Hydroxycyclohexan-1-yl)acetyl-CoA <-> Acetyl-CoA + H+ + Cyclohexanone  (cytosol_0)
   Genes: fig|6666666.1000604.peg.1458 or fig|6666666.1000604.peg.1101

333. Acetyl-CoA:carbon-dioxide ligase (ADP-forming) (rxn06673_c0), EC 6.4.1.2
   Acetyl-CoA + Carboxybiotin-carboxyl-carrier -> Malonyl-CoA + Holo-[carboxylase]  (cytosol_0)
   Genes: (fig|6666666.1000604.peg.3984 or fig|6666666.1000604.peg.4998 or fig|6666666.1000604.peg.5000 or fig|6666666.1000604.peg.4997 or fig|6666666.1000604.peg.3985) and (fig|6666666.1000604.peg.4997 or fig|6666666.1000604.peg.5000 or fig|6666666.1000604.peg.4998 or fig|6666666.1000604.peg.3983)

334. b-ketoacyl synthetase (n-C18:1) (rxn10030_c0)
   15 NADPH + 22 H+ + Acetyl-CoA + 8 Malonyl-CoA -> 9 CoA + octadecenoate + 8 CO2 + 15 NADP + 7 H2O  (cytosol_0)
   Genes: unknown gene

335. biotin-carboxyl-carrier-protein:carbon-dioxide ligase (ADP-forming) (rxn06672_c0), EC 6.3.4.14
   ATP + H2CO3 + Holo-[carboxylase] <-> ADP + Phosphate + H+ + Carboxybiotin-carboxyl-carrier  (cytosol_0)
   Genes: (fig|6666666.1000604.peg.3547 or fig|6666666.1000604.peg.3546 or fig|6666666.1000604.peg.5231) and fig|6666666.1000604.peg.3367 and fig|6666666.1000604.peg.3548 and unknown gene

336. Acetyl-CoA:maltose O-acetyltransferase (rxn01133_c0), EC 2.3.1.79
   Acetyl-CoA + Maltose -> CoA + Acetyl-maltose  (cytosol_0)
   Genes: fig|6666666.1000604.peg.359 or fig|6666666.1000604.peg.768 or fig|6666666.1000604.peg.769

337. isopentadecanoyl-Diacylglycerol kinase (rxn10256_c0), EC 2.7.1.107
   ATP + 1,2-Diisopentadecanoyl-sn-glycerol <-> ADP + 1,2-diisopentadecanoyl-sn-glycerol 3-phosphate  (cytosol_0)
   Genes: fig|6666666.1000604.peg.3653

338. isopentadecanoyl-phosphatidate cytidylyltransferase (rxn10223_c0), EC 2.7.7.41
   CTP + 1,2-diisopentadecanoyl-sn-glycerol 3-phosphate <-> PPi + H+ + CDP-1,2-diisopentadecanoylglycerol  (cytosol_0)
   Genes: fig|6666666.1000604.peg.2982

339. Biuret amidohydrolase (rxn03848_c0), EC 3.5.1.84
   H2O + H+ + Biuret <-> CO2 + NH3 + Urea  (cytosol_0)
   Genes: fig|6666666.1000604.peg.2683

340. D ribose aldose ketose isomerase (rxn00798_c0), EC 5.3.1.20
   D-Ribose <-> D-Ribulose  (cytosol_0)
   Genes: fig|6666666.1000604.peg.739

341. diacylglycerol kinase (n-C18:1) (rxn08300_c0), EC 2.7.1.107
   ATP + 1,2-Diacyl-sn-glycerol <-> ADP + 1,2-dioctadec-11-enoyl-sn-glycerol  (cytosol_0)
   Genes: fig|6666666.1000604.peg.3653

342. CDP-diacylglycerol synthetase (n-C18:1) (rxn08312_c0), EC 2.7.7.41
   CTP + 1,2-dioctadec-11-enoyl-sn-glycerol <-> PPi + H+ + CDP-1,2-dioctadec-11-enoylglycerol  (cytosol_0)
   Genes: fig|6666666.1000604.peg.2982

343. diacylglycerol kinase (n-C16:0) (rxn08297_c0), EC 2.7.1.107
   ATP + 1,2-Diacyl-sn-glycerol <-> ADP + 1,2-dihexadecanoyl-sn-glycerol  (cytosol_0)
   Genes: fig|6666666.1000604.peg.3653

344. CDP-diacylglycerol synthetase (n-C16:0) (rxn08309_c0), EC 2.7.7.41
   CTP + 1,2-dihexadecanoyl-sn-glycerol <-> PPi + H+ + CDP-1,2-dihexadecanoylglycerol  (cytosol_0)
   Genes: fig|6666666.1000604.peg.2982

345. 14-methyl-trans-pentadec-2-enoyl-ACP:NAD+ oxidoreductase (A-specific) (rxn05450_c0), EC 1.3.1.0
   NADH + H+ + 14-methyl-trans-pentadec-2-enoyl-ACP -> NAD + 14-methyl-pentadecanoyl-ACP  (cytosol_0)
   Genes: fig|6666666.1000604.peg.301

346. N-Methyl-2-oxoglutaramate methylamidohydrolase (rxn01161_c0), EC 3.5.1.36
   H2O + N-Methyl-2-oxoglutaramate <-> 2-Oxoglutarate + Methanamine  (cytosol_0)
   Genes: fig|6666666.1000604.peg.4347

347. N-Methylhexanamide amidohydrolase (rxn02584_c0), EC 3.5.1.39
   H2O + N-Methylhexanamide <-> Methanamine + Hexanoate  (cytosol_0)
   Genes: fig|6666666.1000604.peg.3042

348. Undecaprenyl-diphospho-N-acetylmuramoyl-(N-acetylglucosamine)- (rxn03406_c0), EC 6.3.1.2
   ATP + NH3 + Undecaprenyl-diphospho-N-acetylmuramoyl-(N-acetylglucosamine)-L-alanyl-D-glutamyl-L-lysyl-D-alanyl-D-alanine -> ADP + Phosphate + H+ + Undecaprenyl-diphospho-N-acetylmuramoyl-(N-acetylglucosamine)-L-alanyl-D-glutaminyl-L-lysyl-D-alanyl-D-alanine  (cytosol_0)
   Genes: fig|6666666.1000604.peg.3076 or fig|6666666.1000604.peg.3075

349. 10-methyl-trans-undec-2-enoyl-ACP:NAD+ oxidoreductase (A-specific) (rxn05448_c0), EC 1.3.1.0
   NADH + H+ + 10-methyl-trans-undec-2-enoyl-ACP -> NAD + 10-methyl-undecanoyl-ACP  (cytosol_0)
   Genes: fig|6666666.1000604.peg.301

350. 10-methyl-undecanoyl-ACP:malonyl-[acyl-carrier-protein] C-acyltransferase (decarboxylating) (rxn05425_c0), EC 2.3.1.0
   Malonyl-acyl-carrierprotein- + 10-methyl-undecanoyl-ACP -> CO2 + ACP + 12-methyl-3-oxo-tridecanoyl-ACP  (cytosol_0)
   Genes: (fig|6666666.1000604.peg.2373 or fig|6666666.1000604.peg.2374 or fig|6666666.1000604.peg.1218 or fig|6666666.1000604.peg.467 or fig|6666666.1000604.peg.468) and fig|6666666.1000604.peg.2375

351. 6-methyl-trans-hept-2-enoyl-ACP:NAD+ oxidoreductase (A-specific) (rxn05446_c0), EC 1.3.1.0
   NADH + H+ + 6-methyl-trans-hept-2-enoyl-ACP -> NAD + 6-methyl-heptanoyl-ACP  (cytosol_0)
   Genes: fig|6666666.1000604.peg.301

352. 6-methyl-heptanoyl-ACP:malonyl-[acyl-carrier-protein] C-acyltransferase (decarboxylating) (rxn05417_c0), EC 2.3.1.0
   Malonyl-acyl-carrierprotein- + 6-methyl-heptanoyl-ACP -> CO2 + ACP + 8-methyl-3-oxo-nonanoyl-ACP  (cytosol_0)
   Genes: fig|6666666.1000604.peg.2375 and (fig|6666666.1000604.peg.2374 or fig|6666666.1000604.peg.2373 or fig|6666666.1000604.peg.467 or fig|6666666.1000604.peg.1218 or fig|6666666.1000604.peg.468)

353. guanylate kinase (GMP:dATP) (rxn09562_c0)
   H+ + dATP + GMP <-> GDP + dADP  (cytosol_0)
   Genes: fig|6666666.1000604.peg.2833

354. rxn03282 (rxn03282_c0), EC 1.1.1.1
   NAD + 5beta-Cholestane-3alpha,7alpha,26-triol <-> NADH + H+ + 3alpha,7alpha-Dihydroxy-5beta-cholestan-26-al  (cytosol_0)
   Genes: fig|6666666.1000604.peg.4918 or fig|6666666.1000604.peg.1793 or fig|6666666.1000604.peg.2637 or fig|6666666.1000604.peg.2639 or fig|6666666.1000604.peg.2638

355. acyl-CoA dehydrogenase (octanoyl-CoA) (rxn10011_c0)
   NADH + H+ + (2E)-Octenoyl-CoA -> NAD + Octanoyl-CoA  (cytosol_0)
   Genes: fig|6666666.1000604.peg.5831 or fig|6666666.1000604.peg.5832 or fig|6666666.1000604.peg.5834 or fig|6666666.1000604.peg.5830 or fig|6666666.1000604.peg.5833

356. RNA transcription (rxn13784_c0)
   -> RNA  (cytosol_0)
   Genes: unknown genes and (fig|6666666.1000604.peg.6484 or fig|6666666.1000604.peg.6485) and fig|6666666.1000604.peg.196 and fig|6666666.1000604.peg.3631 and fig|6666666.1000604.peg.6539 and unknown genes and (fig|6666666.1000604.peg.2871 or fig|6666666.1000604.peg.2870 or fig|6666666.1000604.peg.2869) and (fig|6666666.1000604.peg.6487 or fig|6666666.1000604.peg.6486) and (fig|6666666.1000604.peg.150 or fig|6666666.1000604.peg.151) and fig|6666666.1000604.peg.152 and fig|6666666.1000604.peg.2993

357. isotetradecanoyl-UDP-glucosyltransferase (monoglucosyl) (rxn10285_c0)
   UDP-glucose + 1,2-Diisotetradecanoyl-sn-glycerol <-> UDP + Monoglucosyl-1,2 diisotetradecanoylglycerol  (cytosol_0)
   Genes: fig|6666666.1000604.peg.2506 or fig|6666666.1000604.peg.2507 or fig|6666666.1000604.peg.4736 or fig|6666666.1000604.peg.4738

358. isotetradecanoyl-UDP-glucosyltransferase (diglucosyl) (rxn10276_c0)
   UDP-glucose + Monoglucosyl-1,2 diisotetradecanoylglycerol <-> UDP + Diglucosyl-1,2 diisotetradecanoylglycerol  (cytosol_0)
   Genes: fig|6666666.1000604.peg.2506 or fig|6666666.1000604.peg.4738 or fig|6666666.1000604.peg.4736 or fig|6666666.1000604.peg.2507

359. 3-Phospho-D-erythronate hydro-lyase (rxn02936_c0), EC 4.2.1.11
   3-Phospho-D-erythronate <-> H2O + Phosphoenol-4-deoxy-3-tetrulosonate  (cytosol_0)
   Genes: fig|6666666.1000604.peg.2073 or fig|6666666.1000604.peg.2075 or fig|6666666.1000604.peg.2074

360. Ferrocytochrome-c:oxygen oxidoreductase (rxn00058_c0), EC 1.7.2.1, 1.9.3.1
   O2 + 4 H+ + 4 Cytochrome (cpd00110_c0) <-> 2 H2O + 4 Cytochrome (cpd00109_c0)  (cytosol_0)
   Genes: fig|6666666.1000604.peg.2718 or fig|6666666.1000604.peg.2715 or fig|6666666.1000604.peg.2717 or fig|6666666.1000604.peg.2722 or fig|6666666.1000604.peg.2724 or fig|6666666.1000604.peg.2721 or fig|6666666.1000604.peg.2720 or fig|6666666.1000604.peg.2719 or fig|6666666.1000604.peg.2723 or fig|6666666.1000604.peg.2726 or fig|6666666.1000604.peg.2725

361. aldehyde dehydrogenase (aminoacetaldehyde, NAD) (rxn05735_c0)
   H2O + NAD + Aminoacetaldehyde -> NADH + Glycine + 2 H+  (cytosol_0)
   Genes: fig|6666666.1000604.peg.1906 or fig|6666666.1000604.peg.3501 or fig|6666666.1000604.peg.464 or fig|6666666.1000604.peg.1435 or fig|6666666.1000604.peg.3500

362. aminopeptidase (rxn12643_c0), EC 3.4.13.18
   H2O + Ala-Leu -> L-Alanine + L-Leucine  (cytosol_0)
   Genes: fig|6666666.1000604.peg.2202 or fig|6666666.1000604.peg.479 or fig|6666666.1000604.peg.3565 or fig|6666666.1000604.peg.3564 or fig|6666666.1000604.peg.3563

363. Secondary_alcohol:NAD+ oxidoreductase (rxn05872_c0), EC 1.1.1.1
   NAD + Secondary alcohol <-> NADH + H+ + Ketone  (cytosol_0)
   Genes: fig|6666666.1000604.peg.2637 or fig|6666666.1000604.peg.1793 or fig|6666666.1000604.peg.2639 or fig|6666666.1000604.peg.4918 or fig|6666666.1000604.peg.2638

364. acyl-CoA dehydrogenase (tetradecanoyl-CoA) (rxn10014_c0)
   NADH + H+ + (2E)-Tetradecenoyl-CoA -> NAD + Myristoyl-CoA  (cytosol_0)
   Genes: fig|6666666.1000604.peg.5833 or fig|6666666.1000604.peg.5831 or fig|6666666.1000604.peg.5832 or fig|6666666.1000604.peg.5834 or fig|6666666.1000604.peg.5830

365. FACOAL170(anteiso) (rxn05251_c0), EC 6.2.1.3
   ATP + CoA + fa12 -> PPi + AMP + fa12coa  (cytosol_0)
   Genes: fig|6666666.1000604.peg.4453 or fig|6666666.1000604.peg.3909 or fig|6666666.1000604.peg.1214 or fig|6666666.1000604.peg.1238 or fig|6666666.1000604.peg.5007 or fig|6666666.1000604.peg.4452 or fig|6666666.1000604.peg.5004 or fig|6666666.1000604.peg.5008 or fig|6666666.1000604.peg.2100 or fig|6666666.1000604.peg.6451 or fig|6666666.1000604.peg.5002 or fig|6666666.1000604.peg.1216 or fig|6666666.1000604.peg.3910 or fig|6666666.1000604.peg.1215 or fig|6666666.1000604.peg.5005 or fig|6666666.1000604.peg.5001 or fig|6666666.1000604.peg.2101

366. Protein biosynthesis (rxn13782_c0)
   -> Protein  (cytosol_0)
   Genes: (fig|6666666.1000604.peg.3770 or fig|6666666.1000604.peg.3772 or fig|6666666.1000604.peg.3774 or fig|6666666.1000604.peg.3773) and fig|6666666.1000604.peg.17 and fig|6666666.1000604.peg.170 and fig|6666666.1000604.peg.184 and fig|6666666.1000604.peg.3861 and fig|6666666.1000604.peg.166 and (fig|6666666.1000604.peg.3921 or fig|6666666.1000604.peg.3922) and (fig|6666666.1000604.peg.6495 or fig|6666666.1000604.peg.6494) and fig|6666666.1000604.peg.2975 and fig|6666666.1000604.peg.185 and unknown genes and fig|6666666.1000604.peg.176 and (fig|6666666.1000604.peg.1262 or fig|6666666.1000604.peg.1263) and (fig|6666666.1000604.peg.1261 or fig|6666666.1000604.peg.4348 or fig|6666666.1000604.peg.2020 or fig|6666666.1000604.peg.1260 or fig|6666666.1000604.peg.2022) and fig|6666666.1000604.peg.2883 and fig|6666666.1000604.peg.195 and (fig|6666666.1000604.peg.156 or fig|6666666.1000604.peg.157) and fig|6666666.1000604.peg.3920 and (fig|6666666.1000604.peg.5841 or fig|6666666.1000604.peg.5842) and fig|6666666.1000604.peg.3944 and fig|6666666.1000604.peg.6509 and fig|6666666.1000604.peg.194 and (fig|6666666.1000604.peg.2840 or fig|6666666.1000604.peg.2839) and (fig|6666666.1000604.peg.164 or fig|6666666.1000604.peg.163) and fig|6666666.1000604.peg.2378 and fig|6666666.1000604.peg.182 and (fig|6666666.1000604.peg.154 or fig|6666666.1000604.peg.155) and fig|6666666.1000604.peg.165 and fig|6666666.1000604.peg.193 and fig|6666666.1000604.peg.197 and (fig|6666666.1000604.peg.3641 or fig|6666666.1000604.peg.3644 or fig|6666666.1000604.peg.3645 or fig|6666666.1000604.peg.3643 or fig|6666666.1000604.peg.3642) and (fig|6666666.1000604.peg.172 or fig|6666666.1000604.peg.171) and fig|6666666.1000604.peg.2851 and fig|6666666.1000604.peg.177 and fig|6666666.1000604.peg.145 and fig|6666666.1000604.peg.174 and (fig|6666666.1000604.peg.3362 or fig|6666666.1000604.peg.3361) and fig|6666666.1000604.peg.3607 and (fig|6666666.1000604.peg.167 or fig|6666666.1000604.peg.168) and fig|6666666.1000604.peg.131 and fig|6666666.1000604.peg.3008 and unknown gene and (fig|6666666.1000604.peg.4073 or fig|6666666.1000604.peg.4069 or fig|6666666.1000604.peg.4072 or fig|6666666.1000604.peg.4070 or fig|6666666.1000604.peg.4071) and fig|6666666.1000604.peg.59 and fig|6666666.1000604.peg.146 and fig|6666666.1000604.peg.162 and (fig|6666666.1000604.peg.135 or fig|6666666.1000604.peg.134) and fig|6666666.1000604.peg.183 and fig|6666666.1000604.peg.2889 and (fig|6666666.1000604.peg.2797 or fig|6666666.1000604.peg.2798 or fig|6666666.1000604.peg.2796) and unknown gene and fig|6666666.1000604.peg.208 and (fig|6666666.1000604.peg.206 or fig|6666666.1000604.peg.207) and (fig|6666666.1000604.peg.3647 or fig|6666666.1000604.peg.3646) and fig|6666666.1000604.peg.3697 and fig|6666666.1000604.peg.3838 and unknown gene and fig|6666666.1000604.peg.179 and fig|6666666.1000604.peg.3840 and fig|6666666.1000604.peg.3947 and fig|6666666.1000604.peg.3791 and fig|6666666.1000604.peg.169 and fig|6666666.1000604.peg.1259 and fig|6666666.1000604.peg.111 and fig|6666666.1000604.peg.98 and (fig|6666666.1000604.peg.3793 or fig|6666666.1000604.peg.3792) and fig|6666666.1000604.peg.6507 and (fig|6666666.1000604.peg.180 or fig|6666666.1000604.peg.181) and fig|6666666.1000604.peg.3943 and fig|6666666.1000604.peg.178 and fig|6666666.1000604.peg.173 and (fig|6666666.1000604.peg.4066 or fig|6666666.1000604.peg.4067) and (fig|6666666.1000604.peg.4264 or fig|6666666.1000604.peg.4265) and fig|6666666.1000604.peg.186 and fig|6666666.1000604.peg.5809 and fig|6666666.1000604.peg.175